N-acetylmuramate degradation in Dyadobacter psychrophilus

Class: Amino-sugar metabolism. Proteins placed by automatic annotation (unreviewed entries).

Member: N-acetylmuramic acid 6-phosphate etherase (EC 4.2.1.126). Genes: murQ (SAMN05660293_04351, A0A1T5GRN8)
  N-acetyl-D-muramate 6-phosphate + H2O = N-acetyl-D-glucosamine 6-phosphate + (R)-lactate [RHEA:26410]
